One subsystem of EMBL GEMs Erythrobacter citreus LAMA 915, a genome-scale metabolic model of Erythrobacter citreus LAMA 915: 4 reactions and 5 genes.
The model file names no subsystems; reactions are grouped by the subsystem or pathway that their identifiers have in BiGG, VMH, KEGG or MetaCyc, so a group may be only a fragment of its pathway.

- ATP + L-Glutamate + Ammonium → ADP + L-Glutamine + H+ + Phosphate in the cytosol. Glutamine synthetase (EC 6.3.1.2), encoded by glnA [WP_050600761_1].
- L-Glutamine + H2O → L-Glutamate + Ammonium in the cytosol. Glutaminase (EC 6.3.5.5), encoded by WP_050599857.1.
- L-Glutamate + H2O + NAD+ → 2-Oxoglutarate + H+ + NADH + Ammonium in the cytosol. Glutamate dehydrogenase  NAD (EC 1.4.1.4), encoded by WP_050601577.1.
- 2-Oxoglutarate + L-Glutamine + H+ + NADPH → 2 L-Glutamate + NADP+ in the cytosol. Glutamate synthase (NADPH) (EC 1.4.1.13), encoded by QOZ97_RS09560 [WP_050601611_1] and WP_050601612.1.

Genes: glnA, WP_050601577.1, WP_050599857.1, QOZ97_RS09560, WP_050601612.1

Subsystem: Glutamate metabolism